MapMan bin: Cellular respiration > tricarboxylic acid cycle > 2-oxoglutarate dehydrogenase complex
Species: Phyllostachys edulis
Database: MapMan bin assignment (PLAZA 5.0)
Identifier: 2.3.4
Parent bin: Cellular respiration > tricarboxylic acid cycle
Child terms with annotated genes: Cellular respiration > tricarboxylic acid cycle > 2-oxoglutarate dehydrogenase complex > component E1 (4); Cellular respiration > tricarboxylic acid cycle > 2-oxoglutarate dehydrogenase complex > component E2 (4); Cellular respiration > tricarboxylic acid cycle > 2-oxoglutarate dehydrogenase complex > dihydrolipoamide dehydrogenase component E3 (3)

Cellular respiration > tricarboxylic acid cycle > 2-oxoglutarate dehydrogenase complex > component E1 (4):
PH02Gene14956, PH02Gene16055, PH02Gene16630, PH02Gene37803

Cellular respiration > tricarboxylic acid cycle > 2-oxoglutarate dehydrogenase complex > component E2 (4):
PH02Gene16078 PH02Gene38902 PH02Gene39624 PH02Gene48294

Cellular respiration > tricarboxylic acid cycle > 2-oxoglutarate dehydrogenase complex > dihydrolipoamide dehydrogenase component E3 (3):
PH02Gene08059, PH02Gene19582, PH02Gene44755
